Borreliella burgdorferi 3030203115
==================================

Carbohydrate-active enzymes of this genome, by CAZy family (locus or protein name [GenBank protein]).
Taxonomy ID: 139
Lineage: cellular organisms; Bacteria; Pseudomonadati; Spirochaetota; Spirochaetia; Spirochaetales; Borreliaceae; Borreliella
Glycoside Hydrolases (GH) in 7 proteins; GlycosylTransferases (GT) in 8 proteins; Carbohydrate Esterases (CE) in 1 proteins; Carbohydrate-Binding Modules (CBM) in 3 proteins

GH3 (2): VSW48_00010 [XWT94643.1]; VSW48_03105 [XWT95216.1]
GH23 (1): VSW48_01290 [XWT95444.1]
GH63 (1): VSW48_01875 [XWT94995.1]
GH77 (1): VSW48_00805 (MalQ) [XWT94793.1]
GH170 (1): VSW48_04930 [XWT95580.1]
GHnc (1): VSW48_02625 [XWT95131.1]
GT2 (2): VSW48_02845 [XWT95171.1]; VSW48_00945 [XWT94819.1]
GT4 (1): VSW48_02245 [XWT95061.1]
GT28 (1): VSW48_03860 (MurG) [XWT95352.1]
GT51 (1): VSW48_03685 [XWT95321.1]
GT119 (2): VSW48_01505 (FtsW) [XWT95445.1]; VSW48_03620 (RodA) [XWT95309.1]
GTnc (1): VSW48_03345 [XWT95260.1]
CE9 (1): VSW48_00730 (NagA) [XWT94778.1]
CBM50 (1): VSW48_03835 [XWT95347.1]
CBM50+CBM50 (1): VSW48_01305 [XWT94883.1]
CBM50+CBM50+CBM50+CBM50+CBM50 (1): VSW48_03135 [XWT95221.1]